# RNA biosynthesis > organelle machinery > transcriptional regulation > transcription factor (mTERF)

Organism: Punica granatum
Source: MapMan bin assignment (PLAZA 5.0)

Genes assigned to this bin (30):
PGR004G0514, PGR031G1179, PGR031G1499, PGR031G1803, PGR031G1939, PGR031G2156, PGR031G2894, PGR031G3598, PGR035G0001, PGR042G1724, PGR042G2890, PGR042G2939, PGR042G3426, PGR044G0321, PGR044G1318, PGR044G1693, PGR044G2141, PGR083G0114, PGR083G1273, PGR083G1691, PGR083G1804, PGR102G2268, PGR119G1320, PGR119G2365, PGR142G0010,
PGR142G0128, PGR142G1023, PGR142G2567, PGR142G3317, PGR142G3747

Identifier: 15.6.2.2
Parent bin: RNA biosynthesis > organelle machinery > transcriptional regulation
